succinate to chytochrome c oxidase via cytochrome c6 in Hapterophycus canaliculatus
Subsystem of phaeogem Hapterophycus canaliculatus MALE, a genome-scale metabolic model of Hapterophycus canaliculatus. It holds 3 reactions and 23 genes.

reaction | equation | compartment | EC | gene rule | PMID
RXN-21237 | dioxygen [cytosol] + 4 a reduced cytochrome c6 [cytosol] + 8 H+ [cytosol] → 4 H+ [extracellular] + 4 an oxidized cytochrome c6 [cytosol] + 2 H2O [cytosol] | several | - | (H_canaliculatus_M_contigs2531_1_1) or (H_canaliculatus_M_contigs1559_2_1) or (H_canaliculatus_M_contigs20872_2_1) or (H_canaliculatus_M_contigs11808_3_1) or (H_canaliculatus_M_contigs212_2_1) or (H_canaliculatus_M_contigs3951_2_1) or (H_canaliculatus_M_contigs36738_1_1) or (H_canaliculatus_M_contigs23145_2_1) or (H_canaliculatus_M_contigs20872_2_1 and H_canaliculatus_M_contigs11808_3_1) or (H_canaliculatus_M_contigs62476_1_1) | -
RXN1YI0-20 | 2 an oxidized cytochrome c6 [cytosol] + a plastoquinol [cytosol] + 2 H+ [extracellular] → 4 H+ [cytosol] + 2 a reduced cytochrome c6 [cytosol] + a plastoquinone [cytosol] | several | - | H_canaliculatus_M_contigs10457_2_1 | -
RXN1YI0-14 | succinate [extracellular] + a plastoquinone [cytosol] → fumarate [extracellular] + a plastoquinol [cytosol] | several | - | (H_canaliculatus_M_contigs1494_1_1) or (H_canaliculatus_M_contigs2056_1_1) or (H_canaliculatus_M_contigs4924_1_1) or (H_canaliculatus_M_contigs32348_1_1 and H_canaliculatus_M_contigs11116_1_1 and H_canaliculatus_M_contigs51718_1_1) or (H_canaliculatus_M_contigs4924_1_1 and H_canaliculatus_M_contigs49291_1_1) or (H_canaliculatus_M_contigs11116_1_1) or (H_canaliculatus_M_contigs43380_1_1) or (H_canaliculatus_M_contigs49291_1_1) or (H_canaliculatus_M_contigs2056_1_1 and H_canaliculatus_M_contigs68533_1_1 and H_canaliculatus_M_contigs63504_1_1 and H_canaliculatus_M_contigs42719_1_1 and H_canaliculatus_M_contigs33794_1_1) or (H_canaliculatus_M_contigs68533_1_1) or (H_canaliculatus_M_contigs63504_1_1 and H_canaliculatus_M_contigs42719_1_1) or (H_canaliculatus_M_contigs33794_1_1) or (H_canaliculatus_M_contigs53239_1_1) or (H_canaliculatus_M_contigs63504_1_1) or (H_canaliculatus_M_contigs32348_1_1 and H_canaliculatus_M_contigs43380_1_1 and H_canaliculatus_M_contigs51718_1_1 and H_canaliculatus_M_contigs11116_1_1) | -